EMBL GEMs Corynebacterium mycetoides DSM 20632: Tyrosine, Tryptophan, and Phenylalanine Metabolism
Organism: Corynebacterium mycetoides DSM 20632
20 reactions and 18 genes.
The model file names no subsystems; reactions are grouped by the subsystem or pathway that their identifiers have in BiGG, VMH, KEGG or MetaCyc, so a group may be only a fragment of its pathway.

1. 3-deoxy-D-arabino-heptulosonate 7-phosphate synthetase (DDPA), EC 2.5.1.54
   D-Erythrose 4-phosphate + H2O + Phosphoenolpyruvate → 2-Dehydro-3-deoxy-D-arabino-heptonate 7-phosphate + Phosphate  (cytosol)
   Genes: WP_092149392.1

2. 3-dehydroquinate synthase (DHQS), EC 4.2.3.4
   2-Dehydro-3-deoxy-D-arabino-heptonate 7-phosphate → 3-Dehydroquinate + Phosphate  (cytosol)
   Genes: WP_092148682.1

3. 3-dehydroquinate dehydratase, irreversible (DHQTi), EC 4.2.1.10
   3-Dehydroquinate → 3-Dehydroshikimate + H2O  (cytosol)
   Genes: WP_092152108.1

4. Shikimate dehydrogenase (SHK3Dr), EC 1.1.1.282
   3-Dehydroshikimate + H+ + Nicotinamide adenine dinucleotide phosphate - reduced ⇌ Nicotinamide adenine dinucleotide phosphate + Shikimate  (cytosol)
   Genes: WP_092148691.1

5. Shikimate kinase (SHKK), EC 2.7.1.71
   ATP + Shikimate → ADP + H+ + Shikimate 5-phosphate  (cytosol)
   Genes: WP_092148685.1

6. 3-phosphoshikimate 1-carboxyvinyltransferase (PSCVT), EC 2.5.1.19
   Phosphoenolpyruvate + Shikimate 5-phosphate ⇌ 5-O-(1-Carboxyvinyl)-3-phosphoshikimate + Phosphate  (cytosol)
   Genes: WP_092151853.1

7. Chorismate synthase (CHORS), EC 4.2.3.5
   5-O-(1-Carboxyvinyl)-3-phosphoshikimate → Chorismate + Phosphate  (cytosol)
   Genes: WP_092152111.1

8. Anthranilate synthase (ANS), EC 4.1.3.27
   Chorismate + L-Glutamine → Anthranilate + L-Glutamate + H+ + Pyruvate  (cytosol)
   Genes: WP_092150942.1 and WP_092150948.1

9. Anthranilate phosphoribosyltransferase (ANPRT), EC 2.4.2.18
   Anthranilate + 5-Phospho-alpha-D-ribose 1-diphosphate → Diphosphate + N-(5-Phospho-D-ribosyl)anthranilate  (cytosol)
   Genes: WP_092150948.1

10. Phosphoribosylanthranilate isomerase (irreversible) (PRAIi), EC 5.3.1.24
   N-(5-Phospho-D-ribosyl)anthranilate → 1-(2-Carboxyphenylamino)-1-deoxy-D-ribulose 5-phosphate  (cytosol)
   Genes: WP_092149246.1 or WP_092150950.1

11. Indole-3-glycerol-phosphate synthase (IGPS), EC 4.1.1.48
   1-(2-Carboxyphenylamino)-1-deoxy-D-ribulose 5-phosphate + H+ → C'-(3-Indolyl)-glycerol 3-phosphate + CO2 + H2O  (cytosol)
   Genes: WP_092149234.1 or WP_092150950.1

12. Tryptophan synthase (indoleglycerol phosphate) (TRPS1), EC 4.2.1.20
   C'-(3-Indolyl)-glycerol 3-phosphate + L-Serine → Glyceraldehyde 3-phosphate + H2O + L-Tryptophan  (cytosol)
   Genes: WP_092150953.1 and WP_092150955.1

13. Tryptophan synthase (indoleglycerol phosphate) (TRPS3), EC 4.2.1.20
   C'-(3-Indolyl)-glycerol 3-phosphate → Glyceraldehyde 3-phosphate + Indole  (cytosol)
   Genes: WP_092150953.1 and WP_092150955.1

14. Tryptophan synthase (indole) (TRPS2), EC 4.2.1.20
   Indole + L-Serine → H2O + L-Tryptophan  (cytosol)
   Genes: WP_092150953.1 and WP_092150955.1

15. Phenylalanine transaminase (PHETA1), EC 2.6.1.9
   2-Oxoglutarate + L-Phenylalanine ⇌ L-Glutamate + Phenylpyruvate  (cytosol)
   Genes: WP_092147780.1 or WP_092148397.1

16. Tyrosine transaminase (TYRTA), EC 2.6.1.1, 2.6.1.5, 2.6.1.57
   2-Oxoglutarate + L-Tyrosine ⇌ 3-(4-Hydroxyphenyl)pyruvate + L-Glutamate  (cytosol)
   Genes: WP_092147780.1 or WP_092148397.1

17. Indolepyruvate ferredoxin oxidoreductase (phenylpyvurate) (IOR2b)
   Coenzyme A + Phenylpyruvate + Ferredoxin (oxidized form 4:2) ⇌ CO2 + H+ + Phenylacetyl-CoA + Ferredoxin (reduced form 4:2)  (cytosol)

18. Chorismate mutase (CHORM), EC 5.4.99.5
   Chorismate → Prephenate  (cytosol)

19. Prephenate dehydrogenase (PPND), EC 1.3.1.12
   Nicotinamide adenine dinucleotide + Prephenate → 3-(4-Hydroxyphenyl)pyruvate + CO2 + Nicotinamide adenine dinucleotide - reduced  (cytosol)
   Genes: WP_092151250.1

20. Prephenate dehydratase (PPNDH), EC 4.2.1.91
   H+ + Prephenate → CO2 + H2O + Phenylpyruvate  (cytosol)
   Genes: WP_092150657.1